LCN1
Organism: Bos taurus

Receptors in cell-cell communication lists:
- LMBR1L: listed by ConnectomeDB2025; inferred from the human pair; PMID 11287427